7-cyano-7-deazaguanine biosynthesis in Halomonas huangheensis

Class: Purine metabolism. Proteins placed by automatic annotation (unreviewed entries).

Member: 6-carboxytetrahydropterin synthase (EC 4.1.2.50). Genes: BJB45_15655 (W1NB10)
  7,8-dihydroneopterin 3'-triphosphate + H2O = 6-carboxy-5,6,7,8-tetrahydropterin + triphosphate + acetaldehyde + 2 H(+) [RHEA:27966]
Member: 7-carboxy-7-deazaguanine synthase (EC 4.3.99.3). Genes: queE (BJB45_15660, W1NCP9)
  6-carboxy-5,6,7,8-tetrahydropterin + H(+) = 7-carboxy-7-carbaguanine + NH4(+) [RHEA:27974]
Member: 7-cyano-7-deazaguanine synthase (EC 6.3.4.20). Genes: queC (BJB45_15665, W1NBS2)
  7-carboxy-7-carbaguanine + NH4(+) + 2 ATP = 7-cyano-7-carbaguanine + 2 AMP + 2 diphosphate + 2 H(+) [RHEA:27982]
